Metabolic network seed_Seed272623_1 of Lactococcus lactis subsp. lactis (strain IL1403) (Streptococcus lactis): one group of reactions.

- glutamate racemase (rxn00193): D-glutamate <=> L-glutamate [cytoplasm]. Genes: peg.1317
- D-Ribulose-5-phosphate 3-epimerase (rxn01116): D-ribulose 5-phosphate <=> D-xylulose 5-phosphate [cytoplasm]. Genes: peg.1971
- D-glucose 1-epimerase (rxn01171): beta-D-glucose <=> D-glucose [cytoplasm]. Genes: peg.1548 or peg.2038
- UDP-N-acetyl-D-glucosamine 2-epimerase (rxn00292): UDP + N-acetyl-D-mannosamine + H(+) <=> UDP-N-acetyl-alpha-D-glucosamine + H2O [cytoplasm]. Genes: peg.1301
- dTDP-4-dehydro-6-deoxy-D-glucose 3,5-epimerase (rxn02000): dTDP-4-dehydro-beta-L-rhamnose <=> dTDP-4-dehydro-6-deoxy-alpha-D-glucose [cytoplasm]. Genes: peg.204
- UDP-N-acetyl-D-glucosamine 4-epimerase (rxn00295): UDP-N-acetyl-alpha-D-galactosamine <=> UDP-N-acetyl-alpha-D-glucosamine [cytoplasm]. Genes: peg.2032
- UDP-N-acetyl-D-glucosamine 2-epimerase (rxn00297): UDP-N-acetyl-alpha-D-mannosamine <=> UDP-N-acetyl-alpha-D-glucosamine [cytoplasm]. Genes: peg.1301
- UDP-glucose 4-epimerase (rxn00214): UDP-alpha-D-galactose <=> UDP-alpha-D-glucose [cytoplasm]. Genes: peg.2032
- N-Acetyl-D-glucosamine 6-phosphate 2-epimerase (rxn01506): N-acetyl-D-mannosamine 6-phosphate <=> N-acetyl-beta-D-glucosamine 6-phosphate + 2 H(+) [cytoplasm]. Genes: peg.1209
- alanine racemase (rxn00283): D-alanine <=> L-alanine [cytoplasm]. Genes: peg.864
- LL-2,6-Diaminoheptanedioate 2-epimerase (rxn01974): meso-2,6-diaminopimelate <=> (2S,6S)-2,6-diaminopimelate [cytoplasm]

Group: Isomerases: racemases and epimerases (EC 5.1)
